A KEGG organism pathway
Organism: Drosophila navojoa (Eukaryotes > Animals > Insects > Diptera)
Genes are placed on KEGG's reference pathway by orthology. The organism may not use every step.

## Reactions
* Phosphatidylcholine <=> Arachidonate. Phosphatidylcholine + H2O <=> 1-Acyl-sn-glycero-3-phosphocholine + Arachidonate (R01317, EC 3.1.1.4). Catalysed by secretory phospholipase A2: 108658558, sPLA2 (108654591), 108654592, GIIIspla2 (108655546), 108659365, GXIVsPLA2 (115563741); calcium-independent phospholipase A2: iPLA2-VIA (108651333).
* Prostaglandin F2alpha => 15-Keto-prostaglandin F2alpha. Prostaglandin F2alpha + NAD+ <=> 15-Keto-prostaglandin F2alpha + NADH + H+ (R02683, EC 1.1.1.141). Catalysed by 15-hydroxyprostaglandin dehydrogenase (NAD): Fbp2 (108649873), Pdh (115562334), 108651144.
* Prostaglandin H2 <=> Prostaglandin E2 (R02265, EC 5.3.99.3). Catalysed by microsomal prostaglandin-E synthase 2: Su(P) (108652468); cytosolic prostaglandin-E synthase: p23 (108654817).
* Prostaglandin E2 => (5Z,13E)-11alpha-Hydroxy-9,15-dioxoprost-5,13-dienoate. Prostaglandin E2 + NAD+ <=> (5Z,13E)-11alpha-Hydroxy-9,15-dioxoprost-5,13-dienoate + NADH + H+ (R02580, EC 1.1.1.141). Catalysed by 15-hydroxyprostaglandin dehydrogenase (NAD): Fbp2, Pdh, 108651144.
* Prostaglandin H2 <=> Prostaglandin D2 (R02266, EC 5.3.99.2). Catalysed by prostaglandin-H2 D-isomerase / glutathione transferase: GstS1 (108654342).
* Leukotriene A4 => Leukotriene B4. Leukotriene A4 + H2O <=> Leukotriene B4 (R03057, EC 3.3.2.6). Catalysed by leukotriene-A4 hydrolase: 108649968.
* Leukotriene C4 => Leukotriene D4. Leukotriene C4 + H2O <=> Leukotriene D4 + L-Glutamate (R09875, EC 3.4.19.14). Catalysed by gamma-glutamyltranspeptidase / glutathione hydrolase / leukotriene-C4 hydrolase: 108656232, Ggt-1 (108657451), 108656534, 108656389.

This pathway is Arachidonic acid metabolism - Drosophila navojoa.
KEGG pathway dnv00590
Class: Metabolism > Lipid metabolism
